Organism: Candidatus Protofrankia californiensis. Proteins placed by automatic annotation (unreviewed entries).

Sub-pathway: L-histidine from 5-phospho-alpha-D-ribose 1-diphosphate
Step 1 of 9: ATP phosphoribosyltransferase (EC 2.4.2.17). Genes: hisG (FDG2_0993, A0A1C3NUQ4)
  1-(5-phospho-beta-D-ribosyl)-ATP + diphosphate = 5-phospho-alpha-D-ribose 1-diphosphate + ATP [RHEA:18473]
Step 2 of 9: phosphoribosyl-ATP diphosphatase (EC 3.6.1.31). Genes: FDG2_0992 (A0A1C3NUT8)
  1-(5-phospho-beta-D-ribosyl)-ATP + H2O = 1-(5-phospho-beta-D-ribosyl)-5'-AMP + diphosphate + H(+) [RHEA:22828]
Step 3 of 9: phosphoribosyl-AMP cyclohydrolase (EC 3.5.4.19); phosphoribosyl-ATP diphosphatase (EC 3.6.1.31). Genes: hisI (FDG2_4322, A0A1C3P518)
  1-(5-phospho-beta-D-ribosyl)-5'-AMP + H2O = 1-(5-phospho-beta-D-ribosyl)-5-[(5-phospho-beta-D-ribosylamino)methylideneamino]imidazole-4-carboxamide [RHEA:20049]
  1-(5-phospho-beta-D-ribosyl)-ATP + H2O = 1-(5-phospho-beta-D-ribosyl)-5'-AMP + diphosphate + H(+) [RHEA:22828]
Step 4 of 9: 1-(5-phosphoribosyl)-5-[(5-phosphoribosylamino)methylideneamino]imidazole-4-carboxamide isomerase (EC 5.3.1.16). Genes: hisA (FDG2_4325, A0A1C3P4V6)
  1-(5-phospho-beta-D-ribosyl)-5-[(5-phospho-beta-D-ribosylamino)methylideneamino]imidazole-4-carboxamide = 5-[(5-phospho-1-deoxy-D-ribulos-1-ylimino)methylamino]-1-(5-phospho-beta-D-ribosyl)imidazole-4-carboxamide [RHEA:15469]
Step 7 of 9: histidinol-phosphate transaminase (EC 2.6.1.9). Genes: hisC (FDG2_3907, A0A1C3P1T9)
  L-histidinol phosphate + 2-oxoglutarate = 3-(imidazol-4-yl)-2-oxopropyl phosphate + L-glutamate [RHEA:23744]
Step 8 of 9: histidinol-phosphatase (EC 3.1.3.15). Genes: hisN (FDG2_1462, A0A1C3NVR2)
  L-histidinol phosphate + H2O = L-histidinol + phosphate [RHEA:14465]

Pathway: L-histidine biosynthesis (amino-acid biosynthesis) in Candidatus Protofrankia californiensis.
